Organism: Pontibrevibacter nitratireducens ALG8, genome GCF_011290545.1 (Alphaproteobacteria); 2 of 6 orthologous groups of one pathway present.

- RnfB, Na+-translocating ferredoxin:NAD+ oxidoreductase RNF, RnfB subunit (COG2878; EC 7.2.1.2): G8E03_RS00130 (WP_166187252.1, 433 aa)
  2 reduced [2Fe-2S]-[ferredoxin] + Na(+)(in) + NAD(+) + H(+) = 2 oxidized [2Fe-2S]-[ferredoxin] + Na(+)(out) + NADH
- RnfD, Na+-translocating ferredoxin:NAD+ oxidoreductase  RNF, RnfD subunit (COG4658; EC 7.2.1.2): G8E03_RS12325 (WP_166192363.1, 282 aa)
  2 reduced [2Fe-2S]-[ferredoxin] + Na(+)(in) + NAD(+) + H(+) = 2 oxidized [2Fe-2S]-[ferredoxin] + Na(+)(out) + NADH
Not found in this genome: RnfA (COG4657), RnfC (COG4656), RnfE (COG4660), RnfG (COG4659)

Pathway or system: Na+-translocating Fd:NADH oxidoreductase.
